# External stimuli response > pathogen > defense mechanisms > defensin activities

Organism: Ananas comosus
Source: MapMan bin assignment (PLAZA 5.0)

External stimuli response > pathogen > defense mechanisms > defensin activities > defensin (PDF2) (10):
- Aco006601
- Aco007470
- Aco007711
- Aco008353
- Aco011935
- Aco011938
- Aco029373
- Aco031586
- LOC109704531 (defensin-like protein 1)
- LOC109725156 (defensin-like protein 1)

External stimuli response > pathogen > defense mechanisms > defensin activities > defensin (PDF3) (2):
Aco020624, Aco029399

Identifier: 26.9.3.2
Parent bin: External stimuli response > pathogen > defense mechanisms
Child terms with annotated genes: External stimuli response > pathogen > defense mechanisms > defensin activities > defensin (PDF2) (10); External stimuli response > pathogen > defense mechanisms > defensin activities > defensin (PDF3) (2)
